Phytoene biosynthesis in Amnibacterium kyonggiense

Class: Carotenoid biosynthesis. Proteins placed by automatic annotation (unreviewed entries).

Other members. Genes: CLV52_0425 (A0A4R7FQK0)
